(R)-pantothenate biosynthesis in Phytophthora cactorum

Class: Cofactor biosynthesis. Proteins placed by automatic annotation (unreviewed entries).

Sub-pathway: (R)-pantoate from 3-methyl-2-oxobutanoate
Step 1 of 2: 3-methyl-2-oxobutanoate hydroxymethyltransferase (EC 2.1.2.11). Genes: PC110_g19431 (A0A329RH94), PC110_g19430 (A0A329RLH8)
  (6R)-5,10-methylene-5,6,7,8-tetrahydrofolate + 3-methyl-2-oxobutanoate + H2O = 2-dehydropantoate + (6S)-5,6,7,8-tetrahydrofolate [RHEA:11824]

Sub-pathway: (R)-pantothenate from (R)-pantoate and beta-alanine
Step 1 of 1: pantoate--beta-alanine ligase (AMP-forming) (EC 6.3.2.1). Genes: PC110_g16171 (A0A329RW93)
  (R)-pantoate + beta-alanine + ATP = (R)-pantothenate + AMP + diphosphate + H(+) [RHEA:10912]
